Fatty Acid Metabolism in Nocardiopsis gilva YIM 90087
Subsystem of EMBL GEMs Nocardiopsis gilva YIM 90087, a genome-scale metabolic model of Nocardiopsis gilva YIM 90087. It holds 11 reactions and 7 genes.
The model file names no subsystems; reactions are grouped by the subsystem or pathway that their identifiers have in BiGG, VMH, KEGG or MetaCyc, so a group may be only a fragment of its pathway.

- H+ + NADPH + O2 + Palmitoyl-CoA (n-C16:0CoA) -> 2 H2O + Hexadecenoyl-CoA (n-C16:1CoA) + NADP+ in the cytosol. Palmitoyl CoA desaturase  n C160CoA   n C161CoA (EC 1.14.19.1), encoded by WP_017618149.1.
- ATP + 9 CoA + 7 FAD + 8 H2O + 8 NAD+ + Octadecenoate (n-C18:1) -> 9 Acetyl-CoA + AMP + 7 FADH2 + 8 H+ + 8 NADH + Diphosphate in the cytosol. FAO10, encoded by WP_017620048.1 and WP_017620254.1 and WP_017620896.1 and WP_017620904.1.
- ATP + 8 CoA + 6 FAD + 7 H2O + Hexadecenoate (n-C16:1) + 7 NAD+ -> 8 Acetyl-CoA + AMP + 6 FADH2 + 7 H+ + 7 NADH + Diphosphate in the cytosol. FAO11, encoded by WP_017620048.1 and WP_017620254.1 and WP_017620896.1 and WP_017620904.1.
- Dodecanoate (n-C12:0) + 3 H+ + Malonyl-CoA + 2 NADPH -> CO2 + CoA + H2O + 2 NADP+ + Tetradecanoate (n-C14:0) in the cytosol. Fatty acid synthase  n C140 (EC 2.3.1.85), encoded by WP_026125692.1.
- ATP + 7 CoA + 6 FAD + 6 H2O + 6 NAD+ + Tetradecanoate (n-C14:0) -> 7 Acetyl-CoA + AMP + 6 FADH2 + 6 H+ + 6 NADH + Diphosphate in the cytosol. Fatty acid oxidation (tetradecanoate), encoded by WP_017620048.1 and WP_017620254.1 and WP_017620896.1 and WP_017620904.1.
- H2O + Phosphatidyl 1D myo inositol -> 1,2-Diacyl-sn-glycerol (dihexadecanoyl, n-C16:0) + H+ + 1D-myo-Inositol 1-phosphate in the cytosol. PLCD, encoded by WP_017617520.1.
- H2O + Phosphatidylethanolamine (dihexadecanoyl, n-C16:0) -> 2-Acyl-sn-glycero-3-phosphoethanolamine (n-C16:0) + H+ + Hexadecanoate (n-C16:0) in the cytosol. PLIPA1E160 (EC 3.1.1.32), no gene assigned.
- ATP + 8 CoA + 7 FAD + 7 H2O + Hexadecanoate (n-C16:0) + 7 NAD+ -> 8 Acetyl-CoA + AMP + 7 FADH2 + 7 H+ + 7 NADH + Diphosphate in the cytosol. Fatty acid oxidation (n-C16:0), encoded by WP_017620048.1 and WP_017620254.1 and WP_017620896.1 and WP_017620904.1.
- H2O + Phosphatidylethanolamine (dioctadecanoyl, n-C18:0) -> 2-Acyl-sn-glycero-3-phosphoethanolamine (n-C18:0) + H+ + Octadecanoate (n-C18:0) in the cytosol. PLIPA1E180 (EC 3.1.1.32), no gene assigned.
- ATP + 9 CoA + 8 FAD + 8 H2O + 8 NAD+ + Octadecanoate (n-C18:0) -> 9 Acetyl-CoA + AMP + 8 FADH2 + 8 H+ + 8 NADH + Diphosphate in the cytosol. Fatty acid oxidation (octadecanoate), encoded by WP_017620048.1 and WP_017620254.1 and WP_017620896.1 and WP_017620904.1.
- 3 H+ + Malonyl-CoA + 2 NADPH + Octadecanoate (n-C18:0) -> CO2 + CoA + H2O + 2 NADP+ + Arachidic acid in the cytosol. FAS200, no gene assigned.

Genes: WP_017618149.1, WP_017620048.1, WP_017620254.1, WP_017620896.1, WP_017620904.1, WP_026125692.1, WP_017617520.1